Citric Acid Cycle in Anoxybacillus gonensis G2
Subsystem of EMBL GEMs Anoxybacillus gonensis G2, a genome-scale metabolic model of Anoxybacillus gonensis G2. It holds 8 reactions and 12 genes.
The model file names no subsystems; reactions are grouped by the subsystem or pathway that their identifiers have in BiGG, VMH, KEGG or MetaCyc, so a group may be only a fragment of its pathway.

1. Malate dehydrogenase (MDH), EC 1.1.1.37
   L-Malate + NAD+ <=> H+ + NADH + Oxaloacetate  (cytosol)
   Genes: WP_019416692.1 or WP_035066610.1

2. Citrate synthase (CS), EC 2.3.3.3
   Acetyl-CoA + H2O + Oxaloacetate => Citrate + CoA + H+  (cytosol)
   Genes: WP_009361836.1

3. Aconitase (ACONT), EC 4.2.1.3
   Citrate <=> Isocitrate  (cytosol)
   Genes: WP_009361160.1

4. Isocitrate dehydrogenase (NADP) (ICDHyr), EC 1.1.1.42
   Isocitrate + NADP+ <=> 2-Oxoglutarate + CO2 + NADPH  (cytosol)
   Genes: WP_019416691.1

5. 2 oxoglutarate decarboxylase (OXGDC), EC 4.1.1.71
   2-Oxoglutarate + H+ => CO2 + Succinic semialdehyde  (cytosol)
   Genes: WP_019417290.1

6. Malate dehydrogenase (ubiquinone 8 as acceptor) (MDH2)
   L-Malate + Ubiquinone-8 => Oxaloacetate + Ubiquinol-8  (cytosol)
   Genes: WP_035065787.1

7. Succinate dehydrogenase (SUCD1), EC 1.3.5.1
   FADH2 + Fumarate => FAD + Succinate  (cytosol)
   Genes: WP_009361787.1 and WP_009361788.1 and WP_019416748.1

8. Succinyl-CoA synthetase (ADP-forming) (SUCOAS), EC 6.2.1.5
   ATP + CoA + Succinate <=> ADP + Phosphate + Succinyl-CoA  (cytosol)
   Genes: WP_009732872.1 and WP_035065880.1